Citrate cycle (TCA cycle) - Haliotis asinina (tropical abalone)
KEGG pathway hasi00020
Organism: Haliotis asinina (tropical abalone) (Eukaryotes > Animals > other Protostomes > Mollusks)
Genes are placed on KEGG's reference pathway by orthology. The organism may not use every step.
Only part of this genome's gene assignments is listed here.
Class: Metabolism > Carbohydrate metabolism

Citrate cycle (TCA cycle, Krebs cycle) (module M00009, complete in this genome)
1. Acetyl-CoA + Oxaloacetate <=> Citrate. Citrate + CoA <=> Acetyl-CoA + H2O + Oxaloacetate (R00351, EC 2.3.3.1). Catalysed by citrate synthase: 137256572.
2. Citrate <=> Isocitrate. Citrate <=> cis-Aconitate + H2O (R01325, EC 4.2.1.3). Catalysed by aconitate hydratase: 137285109. Then: Isocitrate <=> cis-Aconitate + H2O (R01900, EC 4.2.1.3). Catalysed by aconitate hydratase: 137285109. Alternatively: Citrate <=> Isocitrate (R01324, EC 4.2.1.3). Catalysed by aconitate hydratase: 137285109.
3. Isocitrate => 2-Oxoglutarate. Isocitrate + NADP+ <=> Oxalosuccinate + NADPH + H+ (R01899, EC 1.1.1.42). Catalysed by isocitrate dehydrogenase: 137262270, 137277687. Then: Oxalosuccinate <=> 2-Oxoglutarate + CO2 (R00268, EC 1.1.1.42). Catalysed by isocitrate dehydrogenase: 137262270, 137277687. Alternatively: Isocitrate + NADP+ <=> 2-Oxoglutarate + CO2 + NADPH + H+ (R00267, EC 1.1.1.42). Catalysed by isocitrate dehydrogenase: 137262270, 137277687.
4. 2-Oxoglutarate + Enzyme N6-(lipoyl)lysine => [Dihydrolipoyllysine-residue succinyltransferase] S-succinyldihydrolipoyllysine. 2-Oxoglutarate + Thiamin diphosphate <=> 3-Carboxy-1-hydroxypropyl-ThPP + CO2 (R00621, EC 1.2.4.2). Catalysed by 2-oxoglutarate dehydrogenase E1 component: 137283498. Then: 3-Carboxy-1-hydroxypropyl-ThPP + Enzyme N6-(lipoyl)lysine <=> [Dihydrolipoyllysine-residue succinyltransferase] S-succinyldihydrolipoyllysine + Thiamin diphosphate (R03316, EC 1.2.4.2). Catalysed by 2-oxoglutarate dehydrogenase E1 component: 137283498. Alternatively: 2-Oxoglutarate + Enzyme N6-(lipoyl)lysine <=> [Dihydrolipoyllysine-residue succinyltransferase] S-succinyldihydrolipoyllysine + CO2 (R01700, EC 1.2.4.2). Catalysed by 2-oxoglutarate dehydrogenase E1 component: 137283498.
5. [Dihydrolipoyllysine-residue succinyltransferase] S-succinyldihydrolipoyllysine <=> Succinyl-CoA + Enzyme N6-(dihydrolipoyl)lysine. Succinyl-CoA + Enzyme N6-(dihydrolipoyl)lysine <=> CoA + [Dihydrolipoyllysine-residue succinyltransferase] S-succinyldihydrolipoyllysine (R02570, EC 2.3.1.61). Catalysed by 2-oxoglutarate dehydrogenase E2 component (dihydrolipoamide succinyltransferase): 137293609.
6. Enzyme N6-(dihydrolipoyl)lysine <=> Enzyme N6-(lipoyl)lysine. Enzyme N6-(dihydrolipoyl)lysine + NAD+ <=> Enzyme N6-(lipoyl)lysine + NADH + H+ (R07618, EC 1.8.1.4). Catalysed by dihydrolipoyl dehydrogenase: 137295533.
7. Succinyl-CoA <=> Succinate. GTP + Succinate + CoA <=> GDP + Orthophosphate + Succinyl-CoA (R00432, EC 6.2.1.4). Catalysed by succinyl-CoA synthetase alpha subunit: 137266434; succinyl-CoA synthetase beta subunit: 137281515, 137295979. Alternatively: ITP + Succinate + CoA <=> IDP + Orthophosphate + Succinyl-CoA (R00727, EC 6.2.1.4). Catalysed by succinyl-CoA synthetase alpha subunit: 137266434; succinyl-CoA synthetase beta subunit: 137281515, 137295979.
8. Succinate <=> Fumarate. Quinone + Succinate <=> Hydroquinone + Fumarate (R02164, EC 1.3.5.1). Catalysed by succinate dehydrogenase (ubiquinone) flavoprotein subunit: 137277515; succinate dehydrogenase (ubiquinone) iron-sulfur subunit: 137268550; succinate dehydrogenase (ubiquinone) cytochrome b560 subunit: 137258296; succinate dehydrogenase (ubiquinone) membrane anchor subunit: 137264841.
9. Fumarate <=> (S)-Malate. (S)-Malate <=> Fumarate + H2O (R01082, EC 4.2.1.2). Catalysed by fumarate hydratase, class I: 137267979; fumarate hydratase, class II: 137293558.
10. (S)-Malate <=> Oxaloacetate. (S)-Malate + NAD+ <=> Oxaloacetate + NADH + H+ (R00342, EC 1.1.1.37). Catalysed by malate dehydrogenase: 137293705; malate dehydrogenase: 137274009.

Pyruvate oxidation, pyruvate => acetyl-CoA (module M00307, complete in this genome)
1. Pyruvate + Thiamin diphosphate => 2-(alpha-Hydroxyethyl)thiamine diphosphate. Pyruvate + Thiamin diphosphate <=> 2-(alpha-Hydroxyethyl)thiamine diphosphate + CO2 (R00014, EC 1.2.4.1). Catalysed by pyruvate dehydrogenase E1 component subunit alpha: 137286469, 137287221; pyruvate dehydrogenase E1 component subunit beta: 137295843.
2. 2-(alpha-Hydroxyethyl)thiamine diphosphate + Enzyme N6-(lipoyl)lysine <=> [Dihydrolipoyllysine-residue acetyltransferase] S-acetyldihydrolipoyllysine + Thiamin diphosphate (R03270, EC 1.2.4.1). Catalysed by pyruvate dehydrogenase E1 component subunit alpha: 137286469, 137287221; pyruvate dehydrogenase E1 component subunit beta: 137295843.
3. [Dihydrolipoyllysine-residue acetyltransferase] S-acetyldihydrolipoyllysine <=> Acetyl-CoA + Enzyme N6-(dihydrolipoyl)lysine. Acetyl-CoA + Enzyme N6-(dihydrolipoyl)lysine <=> CoA + [Dihydrolipoyllysine-residue acetyltransferase] S-acetyldihydrolipoyllysine (R02569, EC 2.3.1.12). Catalysed by pyruvate dehydrogenase E2 component (dihydrolipoyllysine-residue acetyltransferase): 137277654.
- Alternative to steps 1-3: Pyruvate => Acetyl-CoA. Pyruvate + CoA + NAD+ <=> Acetyl-CoA + CO2 + NADH + H+ (R00209, EC 1.2.1.104). Catalysed by pyruvate dehydrogenase E1 component subunit alpha: 137286469, 137287221; pyruvate dehydrogenase E1 component subunit beta: 137295843; dihydrolipoyl dehydrogenase: 137295533; pyruvate dehydrogenase E2 component (dihydrolipoyllysine-residue acetyltransferase): 137277654.
4. Enzyme N6-(dihydrolipoyl)lysine <=> Enzyme N6-(lipoyl)lysine. Reaction R07618 (137295533), as in step 6 of module M00009.

Further reactions
- Acetyl-CoA + Oxaloacetate <=> Citrate. ATP + Citrate + CoA <=> ADP + Orthophosphate + Acetyl-CoA + Oxaloacetate (R00352, EC 2.3.3.8). Catalysed by ATP citrate (pro-S)-lyase: 137255608.
- Oxaloacetate => Phosphoenolpyruvate. GTP + Oxaloacetate <=> GDP + Phosphoenolpyruvate + CO2 (R00431, EC 4.1.1.32). Catalysed by phosphoenolpyruvate carboxykinase (GTP): 137258929.
- Oxaloacetate => Phosphoenolpyruvate. ITP + Oxaloacetate <=> IDP + Phosphoenolpyruvate + CO2 (R00726, EC 4.1.1.32). Catalysed by phosphoenolpyruvate carboxykinase (GTP): 137258929.
- Pyruvate => Oxaloacetate. ATP + Pyruvate + HCO3- <=> ADP + Orthophosphate + Oxaloacetate (R00344, EC 6.4.1.1). Catalysed by pyruvate carboxylase: 137293437.

Modules complete in this genome
- Citrate cycle, first carbon oxidation, oxaloacetate => 2-oxoglutarate (M00010)
- Citrate cycle, second carbon oxidation, 2-oxoglutarate => oxaloacetate (M00011)
- Gluconeogenesis, oxaloacetate => fructose-6P (M00003)
- Citrate cycle (TCA cycle, Krebs cycle) (M00009)
- Pyruvate oxidation, pyruvate => acetyl-CoA (M00307)
